Cyanoamino acid metabolism - Mesorhizobium opportunistum
KEGG pathway mop00460
Organism: Mesorhizobium opportunistum (Prokaryotes > Bacteria > Alphaproteobacteria > Mesorhizobium)
The steps and any description are KEGG's general ones. This genome's genes are matched to them by orthology.
Class: Metabolism > Metabolism of other amino acids

## Reactions
  3-Cyano-L-alanine => gamma-Glutamyl-beta-cyanoalanine. 3-Cyano-L-alanine + L-Glutamate <=> gamma-Glutamyl-beta-cyanoalanine + H2O (R03970, EC 2.3.2.2). Catalysed by gamma-glutamyltranspeptidase / glutathione hydrolase: Mesop_0666, Mesop_6592.
  3-Aminopropiononitrile => gamma-Glutamyl-beta-aminopropiononitrile. 3-Aminopropiononitrile + L-Glutamate <=> gamma-Glutamyl-beta-aminopropiononitrile + H2O (R03971, EC 2.3.2.2). Catalysed by gamma-glutamyltranspeptidase / glutathione hydrolase: Mesop_0666, Mesop_6592.
  Glycine <=> L-Serine. 5,10-Methylenetetrahydrofolate + Glycine + H2O <=> Tetrahydrofolate + L-Serine (R00945, EC 2.1.2.1). Catalysed by glycine hydroxymethyltransferase: Mesop_6217, Mesop_4931.

## Compounds on the reference map, across all species
CO2; Ammonia; Glycine; L-Aspartate; L-Serine; L-Phenylalanine; L-Tyrosine; L-Asparagine; Cyanide ion; L-Valine; Glutamate; L-Isoleucine; Formamide; Mandelonitrile; Cysteine; Prunasin; Alanine; Linamarin; 3-Cyano-L-alanine; Acetone cyanohydrin; N-Hydroxy-L-tyrosine; (E)-2-Methylpropanal oxime; (S)-4-Hydroxymandelonitrile; (Z)-4-Hydroxyphenylacetaldoxime; Dhurrin; 3-Aminopropiononitrile; gamma-Glutamyl-beta-cyanoalanine; alpha-Aminopropiononitrile; gamma-Amino-gamma-cyanobutanoate; gamma-Glutamyl-beta-aminopropiononitrile; Amygdalin; Lotaustralin; N,N-Dihydroxy-L-tyrosine; Phenylacetonitrile; (Z)-Phenylacetaldehyde oxime; (2R)-2-Hydroxy-2-methylbutanenitrile; (E)-2-Methylbutanal oxime; N-Hydroxy-L-phenylalanine; (E)-Phenylacetaldoxime; N,N-Dihydroxy-L-phenylalanine; N-Hydroxy-L-isoleucine; N,N-Dihydroxy-L-isoleucine; (Z)-2-Methylbutanal oxime; N-Hydroxy-L-valine; N,N-Dihydroxy-L-valine; (Z)-2-Methylpropanal oxime
